Organism: Rhodococcus ruber BKS 20-38. Proteins placed by automatic annotation (unreviewed entries).

Member: ethanolamine ammonia-lyase (EC 4.3.1.7). Genes: eutC (G352_16369, M2XNA2), eutB (G352_16374, M2Z5H9)
  ethanolamine = acetaldehyde + NH4(+) [RHEA:15313]

Pathway: ethanolamine degradation (amine and polyamine degradation) in Rhodococcus ruber BKS 20-38.
